Methanogenesis from CO(2) in Methanolobus vulcani

Class: One-carbon metabolism. Proteins placed by automatic annotation (unreviewed entries).

Sub-pathway: 5,10-methenyl-5,6,7,8-tetrahydromethanopterin from CO(2)
Step 1 of 3: formylmethanofuran dehydrogenase (EC 1.2.7.12). Genes: SAMN04488589_1409 (A0A7Z7AZ98), FKV42_05535 (A0A7Z8P4X2)
  N-formylmethanofuran + 2 oxidized [2Fe-2S]-[ferredoxin] + H2O = methanofuran + 2 reduced [2Fe-2S]-[ferredoxin] + CO2 + H(+) [RHEA:19841]
Step 2 of 3: formylmethanofuran--tetrahydromethanopterin N-formyltransferase (EC 2.3.1.101). Genes: ftr (SAMN04488589_2433, A0A7Z7FDC1), fhcD (FKV42_01870, A0A7Z8KQZ8)
  N-formylmethanofuran + 5,6,7,8-tetrahydromethanopterin + H(+) = N(5)-formyl-5,6,7,8-tetrahydromethanopterin + methanofuran [RHEA:18061]
Step 3 of 3: methenyltetrahydromethanopterin cyclohydrolase (EC 3.5.4.27). Genes: mch (SAMN04488589_1976, A0A7Z7AXH6), mch (FKV42_10805, A0A7Z8P1S0)
  5,10-methenyl-5,6,7,8-tetrahydromethanopterin + H2O = N(5)-formyl-5,6,7,8-tetrahydromethanopterin + H(+) [RHEA:19053]

Sub-pathway: 5,10-methylene-5,6,7,8-tetrahydromethanopterin from 5,10-methenyl-5,6,7,8-tetrahydromethanopterin (coenzyme F420 route)
Step 1 of 1: methylenetetrahydromethanopterin dehydrogenase (EC 1.5.98.1). Genes: mtd (SAMN04488589_1316, A0A7Z7AW87), mtd (FKV42_07350, A0A7Z8KMK5)
  5,10-methylenetetrahydromethanopterin + oxidized coenzyme F420-(gamma-L-Glu)(n) + 2 H(+) = 5,10-methenyl-5,6,7,8-tetrahydromethanopterin + reduced coenzyme F420-(gamma-L-Glu)(n) [RHEA:16721]

Sub-pathway: methyl-coenzyme M from 5,10-methylene-5,6,7,8-tetrahydromethanopterin
Step 1 of 2: 5,10-methylenetetrahydromethanopterin reductase (EC 1.5.98.2). Genes: mer (SAMN04488589_0660, A0A7Z7FBU4), mer (FKV42_04270, A0A7Z8KPU3)
  5-methyl-5,6,7,8-tetrahydromethanopterin + oxidized coenzyme F420-(gamma-L-Glu)(n) + H(+) = 5,10-methylenetetrahydromethanopterin + reduced coenzyme F420-(gamma-L-Glu)(n) [RHEA:21144]
Step 2 of 2: tetrahydromethanopterin S-methyltransferase (EC 7.2.1.4). Genes: mtrG (SAMN04488589_0803, A0A7Z7AV97), mtrC (SAMN04488589_0807, A0A7Z7AVA1), mtrD (SAMN04488589_0808, A0A7Z7AVA3), mtrF (SAMN04488589_0804, A0A7Z7AVK5), mtrB (SAMN04488589_0806, A0A7Z7AYB4), mtrA (SAMN04488589_0805, A0A7Z7AYP1), mtrE (SAMN04488589_0809, A0A7Z7B0K5), mtrD (FKV42_12200, A0A7Z8KLZ0), mtrE (FKV42_12195, A0A7Z8KPR0), mtrF (FKV42_12220, A0A7Z8P0I7), mtrA (FKV42_12215, A0A7Z8P1B2), mtrB (FKV42_12210, A0A7Z8P1K7), mtrC (FKV42_12205, A0A7Z8P1N2), mtrG (FKV42_12225, A0A7Z8P4C1)
  5-methyl-5,6,7,8-tetrahydromethanopterin + coenzyme M + 2 Na(+)(in) = 5,6,7,8-tetrahydromethanopterin + methyl-coenzyme M + 2 Na(+)(out) [RHEA:53492]
